Protein glycosylation in Kitasatospora cineracea

Class: Protein modification. Proteins placed by automatic annotation (unreviewed entries).

Other members. Genes: EDD38_3358 (A0A3N4RNT9), EDD38_1249 (A0A3N4RQA4)
